Target: Hrk
Organism: Mus musculus (translated from human by orthology)
Identifier: P62816
Protein name: Activator of apoptosis harakiri

Regulation collected from pathway and interaction resources:
E2f1 (Transcription factor E2F1) activates Hrk [ACSN, Cui2007, SPIKE, Wang; PMID 11331593, 12217801, 14684737, 18319725]
C1qbp acts on Hrk [ACSN, HPRD, IntAct, SPIKE; PMID 15031724, 16713569]
Kcnip3 inhibits Hrk [ACSN, Cui2007, Wang; PMID 11331593, 12217801]
Signalling regulators without a cited paper, each activates Hrk: Atf2 [Wang]; Cd8a, Jun [Cui2007, Wang]
E2f1 (Transcription factor E2F1) induces transcription of Hrk [ExTRI, NTNU.Curated, PAZAR, DoRothEA confidence D; PMID 14684737, 21564512]
Jun (Transcription factor Jun) induces transcription of Hrk [ExTRI, KEGG; PMID 17428807, 19304750]
Atf4 (Cyclic AMP-dependent transcription factor ATF-4) induces transcription of Hrk [ExTRI, HOCOMOCO, JASPAR, TRRUST, DoRothEA confidence A; PMID 23090478]
Binding partners, no direction known: Fos [KEGG]